Organism: Trifolium pratense
Source: MapMan bin assignment (PLAZA 5.0)

Subgroup 1 (4):
TPR.G12503, TPR.G12777, TPR.G35426, TPR.G38547

Regulatory protein (5):
TPR.G34508 TPR.G35700 TPR.G6252 TPR.G18549 TPR.G35687

MapMan bin: RNA processing > RNA 3'-end processing > mRNA polyadenylation > poly(A) RNA polymerase activity
Identifier: 16.3.1.1
Parent bin: RNA processing > RNA 3'-end processing > mRNA polyadenylation
Child terms with annotated genes: RNA processing > RNA 3'-end processing > mRNA polyadenylation > poly(A) RNA polymerase activity > poly(A) RNA polymerase (4); RNA processing > RNA 3'-end processing > mRNA polyadenylation > poly(A) RNA polymerase activity > poly(A) RNA polymerase regulatory protein (5)
